Lipid IV(A) biosynthesis in Brachypodium distachyon

Class: Glycolipid biosynthesis. Proteins placed by automatic annotation (unreviewed entries).

Sub-pathway: lipid IV(A) from (3R)-3-hydroxytetradecanoyl-[acyl-carrier-protein] and UDP-N-acetyl-alpha-D-glucosamine
Step 2 of 6: UDP-3-O-acyl-N-acetylglucosamine deacetylase (EC 3.5.1.108). Genes: LOC100840183 (I1H7X5)
  a UDP-3-O-[(3R)-3-hydroxyacyl]-N-acetyl-alpha-D-glucosamine + H2O = a UDP-3-O-[(3R)-3-hydroxyacyl]-alpha-D-glucosamine + acetate [RHEA:67816]

Not placed at a step:
Other members. Genes: LOC100828121 (I1H4I7)
